# DNA damage response > homologous recombination repair (HR) > Smc5-Smc6 complex > NSE1-NSE3-NSE4 subcomplex > component NSE3

Organism: Micromonas commoda
Source: MapMan bin assignment (PLAZA 5.0)

Genes assigned to this bin (1):
- MCO09G856

Identifier: 14.3.6.2.3
Parent bin: DNA damage response > homologous recombination repair (HR) > Smc5-Smc6 complex > NSE1-NSE3-NSE4 subcomplex
